A KEGG organism pathway
Organism: Sphingobacterium cellulitidis (Prokaryotes > Bacteria > Bacteroidota > Sphingobacterium)
Projected from a reference pathway through KEGG orthologs, so not all of it need apply to this organism.
Only part of this genome's gene assignments is listed here.

Reactions:
- 2-Oxoadipate => Glutaryl-CoA. 2-Oxoadipate + CoA + NAD+ <=> Glutaryl-CoA + CO2 + NADH + H+ (R01933, EC 1.2.1.-). Catalysed by dihydrolipoyl dehydrogenase: lpdA (ACF3OC_02480), lpdA (ACF3OC_02495).

The pathway described above: Tryptophan metabolism - Sphingobacterium cellulitidis
KEGG pathway scel00380
Class: Metabolism > Amino acid metabolism
